RNA biosynthesis > RNA polymerase III-dependent transcription > regulatory protein (MAF1)
Saccharum spontaneum, MapMan bin assignment (PLAZA 5.0)

Identifier: 15.4.7
Parent bin: RNA biosynthesis > RNA polymerase III-dependent transcription

Genes assigned to this bin (7):
- Sspon.02G0029100-1A
- Sspon.02G0029100-2C
- Sspon.02G0029100-3D
- Sspon.03G0043060-1C
- Sspon.04G0024840-1B
- Sspon.04G0024840-1P
- Sspon.04G0024840-2C
